A KEGG organism pathway
Organism: Viridibacillus arvi (Prokaryotes > Bacteria > Bacilli > Viridibacillus)
The steps and any description are KEGG's general ones. This genome's genes are matched to them by orthology.

Reaction sequence 1
(1) L-Glutamate => N-Acetyl-L-glutamate. Acetyl-CoA + L-Glutamate <=> CoA + N-Acetyl-L-glutamate (R00259, EC 2.3.1.1). Catalysed by glutamate N-acetyltransferase / amino-acid N-acetyltransferase: argJ (JNUCC6_02500).
(2) N-Acetyl-L-glutamate => N-Acetyl-L-glutamate 5-phosphate. ATP + N-Acetyl-L-glutamate <=> ADP + N-Acetyl-L-glutamate 5-phosphate (R02649, EC 2.7.2.8). Catalysed by acetylglutamate kinase: argB (JNUCC6_02505).
(3) N-Acetyl-L-glutamate 5-phosphate => N-Acetyl-L-glutamate 5-semialdehyde. N-Acetyl-L-glutamate 5-semialdehyde + Orthophosphate + NADP+ <=> N-Acetyl-L-glutamate 5-phosphate + NADPH + H+ (R03443, EC 1.2.1.38). Catalysed by N-acetyl-gamma-glutamyl-phosphate reductase: JNUCC6_02495.
(4) N-Acetyl-L-glutamate 5-semialdehyde => N-Acetylornithine. N-Acetylornithine + 2-Oxoglutarate <=> N-Acetyl-L-glutamate 5-semialdehyde + L-Glutamate (R02283, EC 2.6.1.11). Catalysed by acetylornithine/N-succinyldiaminopimelate aminotransferase: JNUCC6_02510.
(5) N-Acetylornithine <=> L-Ornithine. N-Acetylornithine + L-Glutamate <=> L-Ornithine + N-Acetyl-L-glutamate (R02282, EC 2.3.1.35). Catalysed by glutamate N-acetyltransferase / amino-acid N-acetyltransferase: argJ.

Reaction sequence 2
(1) Carbamoyl phosphate + L-Ornithine => L-Citrulline. Carbamoyl phosphate + L-Ornithine <=> Orthophosphate + L-Citrulline (R01398, EC 2.1.3.3). Catalysed by ornithine carbamoyltransferase: argF (JNUCC6_09545).
(2) L-Citrulline + L-Aspartate => N-(L-Arginino)succinate. ATP + L-Citrulline + L-Aspartate <=> AMP + Diphosphate + N-(L-Arginino)succinate (R01954, EC 6.3.4.5). Catalysed by argininosuccinate synthase: JNUCC6_03895.
(3) N-(L-Arginino)succinate => L-Arginine + Fumarate. N-(L-Arginino)succinate <=> Fumarate + L-Arginine (R01086, EC 4.3.2.1). Catalysed by argininosuccinate lyase: argH (JNUCC6_03890).

Reaction sequence 3 (genes listed for only part of it)
(1) Ammonia => L-Glutamine. ATP + L-Glutamate + Ammonia <=> ADP + Orthophosphate + L-Glutamine (R00253, EC 6.3.1.2). Catalysed by glutamine synthetase: glnA (JNUCC6_20405).
(2) L-Glutamine => Carbamoyl phosphate. 2 ATP + L-Glutamine + HCO3- + H2O <=> 2 ADP + Orthophosphate + L-Glutamate + Carbamoyl phosphate (R00575, EC 6.3.5.5). Catalysed by carbamoyl-phosphate synthase large subunit: carB (JNUCC6_19640); carbamoyl-phosphate synthase small subunit: carA (JNUCC6_19635).
(3) Carbamoyl phosphate => L-Citrulline. Reaction R01398 (argF), as in step 1 of reaction sequence 2.
(4) L-Citrulline => N-(L-Arginino)succinate. Reaction R01954 (JNUCC6_03895), as in step 2 of reaction sequence 2.
(5) N-(L-Arginino)succinate => L-Arginine. Reaction R01086 (argH), as in step 3 of reaction sequence 2.
(6) L-Arginine => CO2 + Ammonia. Reaction R13308. No gene is listed for this step.

Further reactions
L-Arginine => L-Ornithine + Urea. L-Arginine + H2O <=> L-Ornithine + Urea (R00551, EC 3.5.3.1). Catalysed by arginase: rocF (JNUCC6_14005).
L-Glutamate <=> Ammonia. L-Glutamate + NAD+ + H2O <=> 2-Oxoglutarate + Ammonia + NADH + H+ (R00243, EC 1.4.1.2). Catalysed by glutamate dehydrogenase: JNUCC6_10460.
L-Glutamate <=> Ammonia. L-Glutamate + NADP+ + H2O <=> 2-Oxoglutarate + Ammonia + NADPH + H+ (R00248, EC 1.4.1.4). Catalysed by glutamate dehydrogenase (NADP+): gdhA (JNUCC6_21645).
L-Arginine <=> L-Citrulline. L-Arginine + H2O <=> L-Citrulline + Ammonia (R00552, EC 3.5.3.6). Catalysed by arginine deiminase: JNUCC6_07075.
L-Arginine <=> L-Citrulline. 2 L-Arginine + 3 Reduced flavodoxin + 4 Oxygen <=> 2 L-Citrulline + 2 Nitric oxide + 3 Oxidized flavodoxin + 4 H2O (R11711, EC 1.14.14.47). Catalysed by nitric-oxide synthase, bacterial: JNUCC6_16315.
L-Glutamine => Ammonia. L-Glutamine + H2O <=> L-Glutamate + Ammonia (R00256, EC 3.5.1.2, 6.3.5.5). Catalysed by carbamoyl-phosphate synthase large subunit: carB; carbamoyl-phosphate synthase small subunit: carA; phosphoribosylformylglycinamidine synthase subunit PurQ / glutaminase: purQ (JNUCC6_12205).
Urea => Ammonia + HCO3-. Urea + 2 H2O <=> HCO3- + 2 Ammonia (R13420, EC 3.5.1.5). Catalysed by urease subunit alpha: ureC (JNUCC6_13865); urease subunit beta: JNUCC6_13860; urease subunit gamma: JNUCC6_13855.
2-Oxoglutarate => L-Glutamate. L-Aspartate + 2-Oxoglutarate <=> Oxaloacetate + L-Glutamate (R00355, EC 2.6.1.1). Catalysed by aspartate aminotransferase: JNUCC6_21430.

Compounds on the reference map, across all species
CO2; Ammonia; L-Glutamate; 2-Oxoglutarate; L-Aspartate; L-Arginine; L-Glutamine; L-Ornithine; Urea; Fumarate; Carbamoyl phosphate; HCO3-; L-Citrulline; N-Acetylornithine; N-Acetyl-L-glutamate; Urea-1-carboxylate; N-Acetyl-L-glutamate 5-semialdehyde; N-(L-Arginino)succinate; N-Acetyl-L-glutamate 5-phosphate; N-Acetyl-L-citrulline; LysW-L-glutamate; LysW-L-glutamyl 5-phosphate; LysW-L-glutamate 5-semialdehyde; LysW-L-ornithine

This pathway is Arginine biosynthesis - Viridibacillus arvi.
KEGG pathway vij00220
Class: Metabolism > Amino acid metabolism

Modules complete in this genome
Ornithine biosynthesis, glutamate => ornithine (M00028)
Arginine biosynthesis, ornithine => arginine (M00844)

Related pathways
Citrate cycle (TCA cycle); Pyrimidine metabolism; Alanine, aspartate and glutamate metabolism; Arginine and proline metabolism; D-Amino acid metabolism; Nitrogen metabolism
